Streptomycin biosynthesis in Mycoplasmopsis californica
Subsystem of KBase model GCF_000695835.1, a genome-scale metabolic model of Mycoplasmopsis californica. It holds 4 reactions.
The model file names no subsystems; reactions are grouped by the subsystem or pathway that their identifiers have in BiGG, VMH, KEGG or MetaCyc, so a group may be only a fragment of its pathway.

1. dTTP:alpha-D-glucose-1-phosphate thymidylyltransferase, EC 2.7.7.24
   Glucose-1-phosphate + TTP -> PPi + dTDPglucose  (cytosol)
   KEGG R02328

2. dTDPglucose 4,6-hydro-lyase, EC 4.2.1.46
   dTDPglucose -> H2O + dTDP-4-oxo-6-deoxy-D-glucose  (cytosol)
   KEGG R06513

3. dTDP-4-dehydro-6-deoxy-D-glucose 3,5-epimerase, EC 5.1.3.13
   dTDP-4-oxo-6-deoxy-D-glucose -> dTDP-4-oxo-L-rhamnose  (cytosol)
   KEGG R06514

4. dTDP-6-deoxy-L-mannose:NADP+ 4-oxidoreductase, EC 1.1.1.133
   NADPH + H+ + dTDP-4-oxo-L-rhamnose -> NADP + dTDP-rhamnose  (cytosol)
   KEGG R02777